Entner-Doudoroff pathway in Levilactobacillus brevis LMT1-73

Genome GCF_003813165.1 (Bacilli); 1 of 1 orthologous groups present.

- Eda, 2-keto-3-deoxy-6-phosphogluconate aldolase (COG0800; EC 4.1.2.14): EGU21_RS04045 (WP_015473211.1, 217 aa)
  2-dehydro-3-deoxy-6-phospho-D-gluconate = D-glyceraldehyde 3-phosphate + pyruvate
